EMBL GEMs Azoarcus toluclasticus ATCC 700605 MF63: Oxidative Phosphorylation
Organism: Azoarcus toluclasticus ATCC 700605 MF63
20 reactions and 45 genes.
The model file names no subsystems; reactions are grouped by the subsystem or pathway that their identifiers have in BiGG, VMH, KEGG or MetaCyc, so a group may be only a fragment of its pathway.

1. Calcium transport via ABC system, EC 3.6.3.8
   ATP [cytosol] + H2O [cytosol] + Calcium [extracellular space] → ADP [cytosol] + Calcium [cytosol] + H+ [cytosol] + Phosphate [cytosol]
   Genes: WP_018988090.1

2. Dimethyl sulfoxide reductase (Demethylmenaquinol 8) (periplasm)
   2-Demethylmenaquinol 8 [cytosol] + Dimethyl sulfoxide [periplasm] → 2-Demethylmenaquinone 8 [cytosol] + Dimethyl sulfide [periplasm] + H2O [periplasm]
   Genes: WP_018989509.1 and WP_018993033.1

3. Formate dehydrogenase (quinone-8) (periplasm)
   2 H+ [cytosol] + Ubiquinone-8 [cytosol] + Formate [periplasm] → Ubiquinol-8 [cytosol] + CO2 [periplasm] + H+ [periplasm]
   Genes: WP_018989266.1 and WP_018989806.1

4. Glucose dehydrogenase (ubiquinone-8 as acceptor) (periplasm)
   Ubiquinone-8 [cytosol] + D-Glucose [periplasm] + H2O [periplasm] → Ubiquinol-8 [cytosol] + D-Gluconate [periplasm] + H+ [periplasm]
   Genes: WP_026296156.1

5. L-Lactate dehydrogenase (ubiquinone), EC 1.1.2.3
   L-Lactate + Ubiquinone-8 → Pyruvate + Ubiquinol-8  (cytosol)
   Genes: WP_051092315.1 or (WP_018991815.1 and WP_018991816.1 and WP_018991817.1)

6. NADPH Quinone Reductase (Ubiquinone-8)
   H+ + NADPH + Ubiquinone-8 → NADP+ + Ubiquinol-8  (cytosol)
   Genes: WP_018990634.1 or WP_018990758.1

7. NAD transhydrogenase, EC 1.6.1.3
   NAD+ + NADPH → NADH + NADP+  (cytosol)
   Genes: WP_018990913.1 and WP_018990914.1 and WP_018990915.1

8. Nitrate reductase (Ubiquinol-8) (periplasm)
   2 H+ [cytosol] + Nitrate [cytosol] + Ubiquinol-8 [cytosol] → H2O [cytosol] + Nitrite [cytosol] + Ubiquinone-8 [cytosol] + 2 H+ [periplasm]
   Genes: WP_018991993.1 and WP_018991994.1 and WP_018991995.1 and WP_018991996.1

9. Nitrite Reductase (NADH), EC 1.7.1.4
   5 H+ + 3 NADH + Nitrite → 2 H2O + 3 NAD+ + Ammonium  (cytosol)
   Genes: WP_018989012.1 and WP_018989013.1

10. QRr
   H+ + NADPH + Ubiquinone → NADP+ + Ubiquinol  (cytosol)
   Genes: WP_018990519.1

11. Succinate dehydrogenase (irreversible)
   Ubiquinone-8 + Succinate → Fumarate + Ubiquinol-8  (cytosol)
   Genes: WP_018990150.1 and WP_018990152.1 and WP_018991723.1 and WP_026295955.1

12. Thioredoxin reductase (NADPH), EC 1.8.1.9
   H+ + NADPH + Oxidized thioredoxin → NADP+ + Reduced thioredoxin  (cytosol)
   Genes: WP_018989461.1 or WP_018991523.1 or WP_018992525.1 or WP_026296117.1 or (WP_018992160.1 and WP_026296117.1)

13. CYO1a
   2 H+ [cytosol] + 2 Ferricytochrome c [cytosol] + Ubiquinol [cytosol] → 2 H+ [extracellular space] + 2 Ferrocytochrome c C42H53FeN8O6S2 [cytosol] + Ubiquinone [cytosol]

14. CYO1b
   0.5 O2 + 2 Ferrocytochrome c C42H53FeN8O6S2 → H2O + 2 Ferricytochrome c  (cytosol)
   Genes: (WP_018988138.1 and WP_018988139.1 and WP_018988141.1 and WP_018988143.1) or (WP_018991214.1 and WP_018991215.1 and WP_018991216.1 and WP_026296115.1)

15. CYO1 KT
   2 H+ [cytosol] + Ubiquinol-8 [cytosol] + 2 Ferricytochrome c [cytosol] → Ubiquinone-8 [cytosol] + 2 H+ [periplasm] + 2 Ferrocytochrome c C42H53FeN8O6S2 [cytosol]
   Genes: WP_018989000.1 and WP_018991652.1 and WP_026295808.1

16. Dimethyl sulfoxide reductase (Menaquinol 8) (periplasm)
   Menaquinol 8 [cytosol] + Dimethyl sulfoxide [periplasm] → Menaquinone 8 [cytosol] + Dimethyl sulfide [periplasm] + H2O [periplasm]
   Genes: WP_018989509.1 and WP_018993033.1

17. L-Lactate dehydrogenase (menaquinone), EC 1.1.2.3
   L-Lactate + Menaquinone 8 → Menaquinol 8 + Pyruvate  (cytosol)
   Genes: WP_051092315.1 or (WP_018991815.1 and WP_018991816.1 and WP_018991817.1)

18. Nitrate reductase (Menaquinol-8) (periplasm)
   2 H+ [cytosol] + Menaquinol 8 [cytosol] + Nitrate [cytosol] → H2O [cytosol] + Menaquinone 8 [cytosol] + Nitrite [cytosol] + 2 H+ [periplasm]
   Genes: WP_018991993.1 and WP_018991994.1 and WP_018991995.1 and WP_018991996.1

19. NADH dehydrogenase (menaquinone-8 & 0 protons)
   H+ + Menaquinone 8 + NADH → Menaquinol 8 + NAD+  (cytosol)
   Genes: WP_018988866.1

20. NADPH Quinone Reductase (Menaquinone-8)
   H+ + Menaquinone 8 + NADPH → Menaquinol 8 + NADP+  (cytosol)
   Genes: WP_018988866.1 or (WP_018991500.1 and WP_084600589.1)

Genes: WP_018988090.1, WP_018988138.1, WP_018988139.1, WP_018988141.1, WP_018988143.1, WP_018991214.1, WP_018991215.1, WP_018991216.1, WP_026296115.1, WP_018989000.1, WP_018991652.1, WP_026295808.1, WP_018989509.1, WP_018993033.1, WP_018989266.1, WP_018989806.1, WP_026296156.1, WP_051092315.1, WP_018991815.1, WP_018991816.1, WP_018991817.1, WP_018988866.1, WP_018990634.1, WP_018990758.1, WP_018991500.1, WP_084600589.1, WP_018990913.1, WP_018990914.1, WP_018990915.1, WP_018991993.1, WP_018991994.1, WP_018991995.1, WP_018991996.1, WP_018989012.1, WP_018989013.1, WP_018990519.1, WP_018990150.1, WP_018990152.1, WP_018991723.1, WP_026295955.1, WP_018989461.1, WP_018991523.1, WP_018992525.1, WP_026296117.1, WP_018992160.1